Cellular respiration > oxidative phosphorylation > NADH dehydrogenase complex > module Q (electron output)
Davidia involucrata, MapMan bin assignment (PLAZA 5.0)

Identifier: 2.4.1.2
Parent bin: Cellular respiration > oxidative phosphorylation > NADH dehydrogenase complex
Child terms with annotated genes: Cellular respiration > oxidative phosphorylation > NADH dehydrogenase complex > module Q (electron output) > component NQO5 (1); Cellular respiration > oxidative phosphorylation > NADH dehydrogenase complex > module Q (electron output) > component NQO6/PSST (2); Cellular respiration > oxidative phosphorylation > NADH dehydrogenase complex > module Q (electron output) > component NQO9/TYKY (2)

Cellular respiration > oxidative phosphorylation > NADH dehydrogenase complex > module Q (electron output) > component NQO5 (1):
Dinv06677

Cellular respiration > oxidative phosphorylation > NADH dehydrogenase complex > module Q (electron output) > component NQO6/PSST (2):
- Dinv23430
- Dinv27974

Cellular respiration > oxidative phosphorylation > NADH dehydrogenase complex > module Q (electron output) > component NQO9/TYKY (2):
Dinv42064 Dinv23521
